D-alanine biosynthesis in Streptomyces seoulensis

Class: Amino-acid biosynthesis. Proteins placed by automatic annotation (unreviewed entries).

Sub-pathway: D-alanine from L-alanine
Step 1 of 1: alanine racemase (EC 5.1.1.1). Genes: D0Z67_17430 (A0A4P6TYH1)
  L-alanine = D-alanine [RHEA:20249]
